A KEGG organism pathway
Organism: Rhinolophus hipposideros (lesser horseshoe bat) (Eukaryotes > Animals > Mammals > Chiroptera)
The steps and any description are KEGG's general ones. This genome's genes are matched to them by orthology.
Only part of this genome's gene assignments is listed here.

Interactions and regulation (reference wiring, genes placed by orthology):
- Angiotensin II activates AGTR1.
- CYBB activates Superoxide/Hydrogen peroxide.
- Superoxide/Hydrogen peroxide activates NFKB1/RELA.
- NFKB1/RELA induces expression of TNF, IL6, IL1B, IL12A/IL12B, LOC308503229 and LOC308498083.
- TNF activates TNFRSF1A.
- TNFRSF1A indirectly activates NFKBIA/NFKBIB.
- RNA has lost its interaction with the complex of RPS3A group (RPS3A, RPS6, RPS27, RPS27L, RPS27A, RPS28, RPS29, LOC308487267, LOC308490726, LOC308492480, LOC308499422, LOC308500763, LOC308487548, LOC308492075, LOC308492433, LOC308494950, LOC308496749, LOC308505389, LOC308510245, LOC308491138, LOC308505376, LOC308489265, LOC308503729, LOC308504636, LOC308489708, LOC308503755, LOC308508238, LOC308510315) + RPL26 group (RPL26, RPL26L1, RPL27, UBA52, LOC308490925, LOC308498790, LOC308504461, LOC308505857, LOC308507754, LOC308508446, LOC308488348, LOC308493416, LOC308498007, LOC308502194, LOC308502418, LOC308504128, LOC308506651, LOC308509897, LOC308509485).
- IL6 activates IL6R.
- IL6R activates IL6ST.
- IL6ST activates JAK1.
- JAK1 activates STAT3.
- STAT3 activates NFKB1/RELA.
- IL6 activates the complex of IL6R + IL6ST.
- The complex of IL6R + IL6ST activates JAK1.
- SYK activates PIK3CA group (PIK3CA, PIK3CD, PIK3CB, PIK3R1, PIK3R2, LOC308500685) and PLCG1/PLCG2.
- PLCG1/PLCG2 activates Diacylglycerol.
- Diacylglycerol activates PRKCA/PRKCB/PRKCG.
- MAPK9/MAPK10/MAPK8 activates FOS by phosphorylation.
- MYD88 activates IRAK4.
- TLR7/TLR8 activates IRAK4.
- TLR3 activates TRAF3.
- TRAF3 activates TBK1.
- CHUK/IKBKB/IKBKG phosphorylates NFKBIB/NFKBIA.
- NFKB1/RELA induces expression of NLRP3.
- RIGI activates MAVS.
- MAVS activates TRAF3.
- IFIH1 activates MAVS.
- IFNAR2 binds JAK1/TYK2.
- JAK1/TYK2 activates STAT1 by phosphorylation.
- C1QA/C1R/C1S activates C2.
- C3 activates C3AR1.
- C7 group (C7, C8A, C8B, C8G, C9) activates C7 group.
- MASP1 activates MASP1 and F2.
- MASP1 activates CFD.
- CFD activates C3.
- F2 activates LOC308493365.

Genes:
- PIK3CA (308489018): phosphatidylinositol-4,5-bisphosphate 3-kinase catalytic subunit alpha/beta/delta [K00922; EC 2.7.1.153]
- PIK3CD (308501275): phosphatidylinositol-4,5-bisphosphate 3-kinase catalytic subunit alpha/beta/delta [K00922; EC 2.7.1.153]
- PIK3CB (308507213): phosphatidylinositol-4,5-bisphosphate 3-kinase catalytic subunit alpha/beta/delta [K00922; EC 2.7.1.153]
- PLCG1 (308490903): phosphatidylinositol phospholipase C, gamma-1 [K01116; EC 3.1.4.11]
- ACE (308488089): peptidyl-dipeptidase A [K01283; EC 3.4.15.1]
- LOC308488090 (308488090): peptidyl-dipeptidase A [K01283; EC 3.4.15.1]
- F2 (308504203): coagulation factor II (thrombin) [K01313; EC 3.4.21.5]
- C1R (308502788): complement component 1, r subcomponent [K01330; EC 3.4.21.41]
- C1S (308502789): complement component 1, s subcomponent [K01331; EC 3.4.21.42]
- C2 (308493148): complement component 2 [K01332; EC 3.4.21.43]
- CFD (308509043): complement factor D [K01334; EC 3.4.21.46]
- LOC308503229 (308503229): matrix metalloproteinase-1 (interstitial collagenase) [K01388; EC 3.4.24.7]
- NFKB1 (308496654): nuclear factor NF-kappa-B p105 subunit [K02580]
- NFKBIB (308490246): NF-kappa-B inhibitor beta [K02581]
- PIK3R1 (308499960): phosphoinositide-3-kinase regulatory subunit alpha/beta/delta [K02649]
- LOC308500685 (308500685): phosphoinositide-3-kinase regulatory subunit alpha/beta/delta [K02649]
- PIK3R2 (308509166): phosphoinositide-3-kinase regulatory subunit alpha/beta/delta [K02649]
- PRKCA (308488212): classical protein kinase C alpha type [K02677; EC 2.7.11.13]
- RPL26 (308489311): large subunit ribosomal protein L26e [K02898]
- LOC308490925 (308490925): large subunit ribosomal protein L26e [K02898]
- RPL26L1 (308491726): large subunit ribosomal protein L26e [K02898]
- LOC308498790 (308498790): large subunit ribosomal protein L26e [K02898]
- LOC308504461 (308504461): large subunit ribosomal protein L26e [K02898]
- LOC308505857 (308505857): large subunit ribosomal protein L26e [K02898]
- LOC308507754 (308507754): large subunit ribosomal protein L26e [K02898]
- LOC308508446 (308508446): large subunit ribosomal protein L26e [K02898]
- RPL27 (308488298): large subunit ribosomal protein L27e [K02901]
- LOC308488348 (308488348): large subunit ribosomal protein L27e [K02901]
- LOC308493416 (308493416): large subunit ribosomal protein L27e [K02901]
- LOC308498007 (308498007): large subunit ribosomal protein L27e [K02901]
- LOC308502194 (308502194): large subunit ribosomal protein L27e [K02901]
- LOC308502418 (308502418): large subunit ribosomal protein L27e [K02901]
- LOC308504128 (308504128): large subunit ribosomal protein L27e [K02901]
- LOC308506651 (308506651): large subunit ribosomal protein L27e [K02901]
- LOC308509897 (308509897): large subunit ribosomal protein L27e [K02901]
- LOC308509485 (308509485): ubiquitin-large subunit ribosomal protein L40e [K02927]
- UBA52 (308509568): ubiquitin-large subunit ribosomal protein L40e [K02927]
- LOC308489265 (308489265): ubiquitin-small subunit ribosomal protein S27Ae [K02977]
- LOC308503729 (308503729): ubiquitin-small subunit ribosomal protein S27Ae [K02977]
- LOC308504636 (308504636): ubiquitin-small subunit ribosomal protein S27Ae [K02977]
- RPS27A (308506258): ubiquitin-small subunit ribosomal protein S27Ae [K02977]
- RPS27 (308487089): small subunit ribosomal protein S27e [K02978]
- LOC308491138 (308491138): small subunit ribosomal protein S27e [K02978]
- RPS27L (308497171): small subunit ribosomal protein S27e [K02978]
- LOC308505376 (308505376): small subunit ribosomal protein S27e [K02978]
- RPS28 (308508862): small subunit ribosomal protein S28e [K02979]
- LOC308489708 (308489708): small subunit ribosomal protein S29e [K02980]
- RPS29 (308497132): small subunit ribosomal protein S29e [K02980]
- LOC308503755 (308503755): small subunit ribosomal protein S29e [K02980]
- LOC308508238 (308508238): small subunit ribosomal protein S29e [K02980]
- LOC308510315 (308510315): small subunit ribosomal protein S29e [K02980]
- LOC308487267 (308487267): small subunit ribosomal protein S3Ae [K02984]
- LOC308490726 (308490726): small subunit ribosomal protein S3Ae [K02984]
- LOC308492480 (308492480): small subunit ribosomal protein S3Ae [K02984]
- LOC308499422 (308499422): small subunit ribosomal protein S3Ae [K02984]
- LOC308500763 (308500763): small subunit ribosomal protein S3Ae [K02984]
- RPS3A (308509466): small subunit ribosomal protein S3Ae [K02984]
- LOC308487548 (308487548): small subunit ribosomal protein S6e [K02991]
- LOC308492075 (308492075): small subunit ribosomal protein S6e [K02991]
- LOC308492433 (308492433): small subunit ribosomal protein S6e [K02991]
- LOC308494950 (308494950): small subunit ribosomal protein S6e [K02991]
- LOC308496749 (308496749): small subunit ribosomal protein S6e [K02991]
- RPS6 (308504786): small subunit ribosomal protein S6e [K02991]
- LOC308505389 (308505389): small subunit ribosomal protein S6e [K02991]
- LOC308510245 (308510245): small subunit ribosomal protein S6e [K02991]
- TNF (308492144): tumor necrosis factor superfamily, member 2 [K03156]
- TNFRSF1A (308502222): tumor necrosis factor receptor superfamily member 1A [K03158]
- TRAF3 (308497597): TNF receptor-associated factor 3 [K03174]
- FGB (308508873): fibrinogen beta chain [K03904]
- LOC308493365 (308493365): coagulation factor XIII B polypeptide [K03906]
- C1QA (308500386): complement C1q subcomponent subunit A [K03986]
- C3 (308508757): complement component 3 [K03990]
- MASP1 (308507125): mannan-binding lectin serine protease 1 [K03992; EC 3.4.21.-]
- C7 (308500185): complement component 7 [K03996]
- C8A (308500982): complement component 8 subunit alpha [K03997]
- C8B (308501044): complement component 8 subunit beta [K03998]
- C8G (308504961): complement component 8 subunit gamma [K03999]
- C9 (308499770): complement component 9 [K04000]
- C3AR1 (308502139): C3a anaphylatoxin chemotactic receptor [K04009]
- C5AR1 (308489983): C5a anaphylatoxin chemotactic receptor 1 [K04010]
- AGTR1 (308503779): angiotensin II receptor type 1 [K04166]
- EGFR (308510177): epidermal growth factor receptor [K04361; EC 2.7.10.1]
- MAPK1 (308492400): mitogen-activated protein kinase 1/3 [K04371; EC 2.7.11.24]
- MAPK3 (308493891): mitogen-activated protein kinase 1/3 [K04371; EC 2.7.11.24]
- FOS (308497349): proto-oncogene protein c-fos [K04379]
- TAB2 (308496290): TAK1-binding protein 2 [K04404]
- MAPK9 (308491899): mitogen-activated protein kinase 8/9/10 (c-Jun N-terminal kinase) [K04440; EC 2.7.11.24]
- MAPK10 (308493796): mitogen-activated protein kinase 8/9/10 (c-Jun N-terminal kinase) [K04440; EC 2.7.11.24]
- MAPK8 (308508380): mitogen-activated protein kinase 8/9/10 (c-Jun N-terminal kinase) [K04440; EC 2.7.11.24]
- MAPK13 (308495952): p38 MAP kinase [K04441; EC 2.7.11.24]
- MAPK14 (308495953): p38 MAP kinase [K04441; EC 2.7.11.24]
- MAPK12 (308501737): p38 MAP kinase [K04441; EC 2.7.11.24]
- CHUK (308507894): inhibitor of nuclear factor kappa-B kinase subunit alpha [K04467; EC 2.7.11.10]
- IL1B (308506043): interleukin 1 beta [K04519]
- STAT3 (308488292): signal transducer and activator of transcription 3 [K04692]
- MYD88 (308507387): myeloid differentiation primary response protein MyD88 [K04729]
- IRAK4 (308502265): interleukin-1 receptor-associated kinase 4 [K04733; EC 2.7.11.1]
- NFKBIA (308497343): NF-kappa-B inhibitor alpha [K04734]
- RELA (308504232): transcription factor p65 [K04735]
- IL6R (308487703): interleukin 6 receptor [K05055]
- IL6ST (308500231): interleukin 6 signal transducer [K05060]
- IFNAR2 (308489300): interferon receptor 2 [K05131]
- TLR3 (308496455): toll-like receptor 3 [K05401]
- TLR7 (308495245): toll-like receptor 7 [K05404]
- IL6 (308510498): interleukin 6 [K05405]
- IL12A (308489118): interleukin 12A [K05406]
- TBK1 (308502617): TANK-binding kinase 1 [K05410; EC 2.7.11.10]
- LOC308505091 (308505091): interferon alpha [K05414]
- LOC308505181 (308505181): interferon alpha [K05414]
- IFNB1 (308504986): interferon beta [K05415]
- IL12B (308491651): interleukin 12B [K05425]
- IL2 (308508879): interleukin 2 [K05429]
- SYK (308504916): spleen tyrosine kinase [K05855; EC 2.7.10.2]
- PLCG2 (308489768): phosphatidylinositol phospholipase C, gamma-2 [K05859; EC 3.1.4.11]
- IKBKB (308497013): inhibitor of nuclear factor kappa-B kinase subunit beta [K07209; EC 2.7.11.10]
- IKBKG (308495469): inhibitor of nuclear factor kappa-B kinase subunit gamma [K07210]
- TMPRSS2 (308503301): transmembrane protease serine 2 [K09633; EC 3.4.21.122]
- LOC308498083 (308498083): interleukin 8 [K10030]
- TLR8 (308495282): toll-like receptor 8 [K10170]
- JAK1 (308500692): Janus kinase 1 [K11217; EC 2.7.10.2]
- TYK2 (308509513): non-receptor tyrosine-protein kinase TYK2 [K11219; EC 2.7.10.2]
- STAT1 (308499117): signal transducer and activator of transcription 1 [K11220]
- RIGI (308504558): ATP-dependent RNA helicase DDX58 [K12646; EC 5.6.2.6]
- IFIH1 (308498783): interferon-induced helicase C domain-containing protein 1 [K12647; EC 5.6.2.6]
- MAVS (308491206): mitochondrial antiviral-signaling protein [K12648]
- CXCL10 (308498445): C-X-C motif chemokine 10 [K12671]
- NLRP3 (308491571): NACHT, LRR and PYD domains-containing protein 3 [K12800]
- ADAR (308487181): double-stranded RNA-specific adenosine deaminase [K12968; EC 3.5.4.37]
- MX2 (308503349): interferon-induced GTP-binding protein Mx [K14754]
- MX1 (308507156): interferon-induced GTP-binding protein Mx [K14754]
- PRKCB (308493456): classical protein kinase C beta type [K19662; EC 2.7.11.13]
- PRKCG (308490169): classical protein kinase C gamma type [K19663; EC 2.7.11.13]
- CYBB (308494742): NADPH oxidase 2 [K21421; EC 1.-.-.-]

This pathway is Coronavirus disease - COVID-19 - Rhinolophus hipposideros (lesser horseshoe bat).
KEGG pathway rhii05171
Class: Human Diseases > Infectious disease: viral

Coronavirus disease of 2019 (COVID-19) is a highly contagious respiratory infection that is caused by the severe acute respiratory syndrome coronavirus 2 (SARS-CoV-2). SARS-CoV-2 infects alveolar epithelial cells [mainly alveolar epithelial type 2 (AEC2) cells] through the angiotensin-converting enzyme 2 (ACE2) receptor. Upon the occupancy of ACE2 by SARS-CoV-2, the increased serum level of free Angiotensin II (Ang II) due to a reduction of ACE2-mediated degradation promotes activation of the NF-kappa B pathway via Ang II type 1 receptor (AT1R), followed by  interleukin-6 (IL-6) production. SARS-CoV-2 also activates the innate immune system; macrophage stimulation triggers the overproduction of pro-inflammatory cytokines, including IL-6, and the "cytokine storm", which results in systemic inflammatory response syndrome and multiple organ failure. The combined effects of complement activation, dysregulated neutrophilia, endothelial injury, and hypercoagulability appear to be intertwined to drive the severe features of COVID-19.
